A KEGG organism pathway
Organism: Thermus scotoductus (Prokaryotes > Bacteria > Deinococcota > Thermus)
Derived from the reference map by orthology, which does not show that the pathway is active here.

## Interactions and regulation (reference wiring, genes placed by orthology)
* Key: -> activation, -| inhibition, => induced expression, =| repressed expression, --- binding, -+- dissociation, ..> indirect effect, -/- lost interaction, ... state change.
* luxS is linked to R-THMF (relation type not given)

## Genes
* luxS (TSC_c19330): S-ribosylhomocysteinase LuxS [K07173; EC 4.4.1.21]
* trpE (TSC_c22650): anthranilate synthase component I [K01657; EC 4.1.3.27]
* pabA (TSC_c22640): para-aminobenzoate synthase glutamine amidotransferase component II [K01658; EC 4.1.3.27]
* TSC_c12890: ABC transporter, periplasmic substrate-binding protein [K02055]
* TSC_c12860: ABC transporter permease protein [K02053]
* TSC_c12870: ABC transporter permease protein [K02054]
* potA3 (TSC_c12880): spermidine/putrescine import ATP-binding protein PotA [K02052]
* potA4 (TSC_c21140): spermidine/putrescine import ATP-binding protein PotA [K02052]
* TSC_c05090: leucine-, isoleucine-, valine-, threonine-, and alanine-binding protein [K01999]
* TSC_c05760: leucine-, isoleucine-, valine-, threonine-, and alanine-binding protein [K01999]
* TSC_c09060: leucine-, isoleucine-, valine-, threonine-, and alanine-binding protein [K01999]
* TSC_c09560: branched-chain amino acid ABC transporter amino acid-binding protein [K01999]
* TSC_c10480: leucine-, isoleucine-, valine-, threonine-, and alanine-binding protein [K01999]
* TSC_c11520: extracellular ligand-binding receptor [K01999]
* hmgE (TSC_c05080): HmgE [K01997]
* TSC_c05740: branched-chain amino acid ABC transporter, permease protein [K01997]
* livH1 (TSC_c09050): branched-chain amino acid transport system permease protein LivH [K01997]
* TSC_c09550: branched-chain amino acid ABC transporter permease protein [K01997]
* livH2 (TSC_c10490): branched-chain amino acid transport system permease protein LivH [K01997]
* TSC_c11510: inner-membrane translocator [K01997]
* TSC_c05070: branched-chain amino acid ABC transporter, permease protein [K01998]
* TSC_c05750: branched-chain amino acid ABC transporter, permease protein [K01998]
* TSC_c09040: branched amino acid transport system permease [K01998]
* livM (TSC_c09510): branched-chain amino acid transport system permease protein LivM [K01998]
* TSC_c10500: branched-chain amino acid transport system permease protein LivM/branched-chain amino acid transport ATP-binding protein livG [K01995]
* TSC_c11500: membrane spanning protein [K01998]
* hmgG (TSC_c05060): HmgG [K01995]
* livG1 (TSC_c05720): branched-chain amino acid transport ATP-binding protein LivG [K01995]
* livG2 (TSC_c09030): branched-chain amino acid transport ATP-binding protein LivG [K01995]
* TSC_c09530: branched-chain amino acid ABC transporter, ATP-binding protein [K01995]
* TSC_c11490: ABC transporter ATP-binding/permease protein [K01995]
* TSC_c05050: branched-chain amino acid ABC transporter, ATP-binding protein [K01996]
* TSC_c05770: branched-chain amino acid ABC transporter, ATP-binding protein [K01996]
* TSC_c09020: branched-chain amino acid ABC transporter, ATP-binding protein [K01996]
* livF1 (TSC_c09540): branched-chain amino acid transport ATP-binding protein LivF [K01996]
* livF2 (TSC_c10510): branched-chain amino acid transport ATP-binding protein LivF [K01996]
* fadD (TSC_c05550): long-chain-fatty-acid--CoA ligase [K01897; EC 6.2.1.3]
* TSC_c05730: long-chain-fatty-acid--CoA ligase [K01897; EC 6.2.1.3]
* TSC_c09520: AMP-dependent synthetase and ligase [K01897; EC 6.2.1.3]
* TSC_c19070: long-chain-fatty-acid--CoA ligase [K01897; EC 6.2.1.3]
* TSC_c04880: transcriptional regulator, FNR/CRP family [K10914]
* TSC_c05490: transcription regulator, Crp family [K10914]
* TSC_c21980: transcriptional regulatory protein [K10914]
* ribD (TSC_c09190): riboflavin biosynthesis protein RibD [K11752; EC 3.5.4.26, 1.1.1.193]
* TSC_c05040: dipeptide-binding protein [K02035]
* TSC_c10710: ABC transporter substrate binding protein [K02035]
* TSC_c10750: ABC-type dipeptide transport system, periplasmic component [K02035]
* TSC_c11990: ABC-transport protein, solute-binding component [K02035]
* appA (TSC_c19720): oligopeptide-binding protein AppA [K02035]
* TSC_c23230: peptide ABC transporter, peptide-binding protein [K02035]
* TSC_c05030: ABC transporter, permease protein [K02033]
* TSC_c10700: binding-protein-dependent transport systems inner membrane component [K02033]
* ddpB (TSC_c10760): putative D,D-dipeptide transport system permease protein DdpB [K02033]
* TSC_c12000: putative peptide ABC transporter permease protein y4tP [K02033]
* appB1 (TSC_c19710): oligopeptide transport system permease protein AppB [K02033]
* appB2 (TSC_c23220): oligopeptide transport system permease protein AppB [K02033]
* gsiD1 (TSC_c05020): glutathione transport system permease protein GsiD [K02034]
* gsiD2 (TSC_c10690): glutathione transport system permease protein GsiD [K02034]
* gsiD3 (TSC_c10770): glutathione transport system permease protein GsiD [K02034]
* gsiD4 (TSC_c12010): glutathione transport system permease protein GsiD [K02034]
* TSC_c19700: peptide ABC transporter, permease protein [K02034]
* appC (TSC_c23210): oligopeptide transport system permease protein AppC [K02034]
* appD (TSC_c19690): oligopeptide transport ATP-binding protein AppD [K02031]
* appF (TSC_c19680): oligopeptide transport ATP-binding protein AppF [K02032]
* TSC_c05680: 60 kDa inner membrane insertion protein [K03217]
* TSC_c02720: peptidase S8 and S53, subtilisin, kexin, sedolisin [K14645; EC 3.4.21.-]
* TSC_c08600: serine protease [K14645; EC 3.4.21.-]
* secD (TSC_c09130): bifunctional preprotein translocase, subunit SecD/SecF [K12257]
* secE (TSC_c01760): preprotein translocase, subunit SecE [K03073]
* secG (TSC_c02830): preprotein translocase, subunit SecG [K03075]
* secY (TSC_c22240): preprotein translocase, subunit SecY [K03076]
* secA (TSC_c18140): preprotein translocase, subunit SecA [K03070; EC 7.4.2.8]
* ftsY (TSC_c05620): signal recognition particle-docking protein FtsY [K03110]
* ffh (TSC_c13900): signal recognition particle protein [K03106; EC 3.6.5.4]
* apr2 (TSC_c20100): subtilisin Carlsberg [K20486; EC 3.4.21.-]

This pathway is Quorum sensing - Thermus scotoductus.
KEGG pathway tsc02024
Class: Cellular Processes > Cellular community - prokaryotes
